# Protein homeostasis > ubiquitin-proteasome system > ubiquitin-fold protein conjugation > Cullin-based ubiquitylation complexes > CUL4-DDB1 E3 ubiquitin ligase complexes > scaffold component CUL4

Organism: Lonicera japonica
Source: MapMan bin assignment (PLAZA 5.0)

Genes assigned to this bin (2):
- Lj1A1191G70
- Lj2A304T50

Identifier: 19.2.2.8.3.1
Parent bin: Protein homeostasis > ubiquitin-proteasome system > ubiquitin-fold protein conjugation > Cullin-based ubiquitylation complexes > CUL4-DDB1 E3 ubiquitin ligase complexes
